Neurogenesis regulation in the olfactory epithelium
Organism: Gallus gallus. WikiPathways WP5265.
This pathway was inferred from Homo sapiens pathway WP5265.gpml (WP5265_r134513) with a 90.0% conversion rate.
Classified as: olfactory neuroblastoma; basal cell of olfactory epithelium; regulatory pathway pertinent to the brain; globose cell of olfactory epithelium; signaling pathway; Notch signaling pathway; regulatory pathway

Transcriptional regulatory network during neuronal and non-neuronal lineage in the olfactory epithelium.

Interactions:
- ERBB4 [extracellular region] is linked to NRG1 [extracellular region]
- ERBB4 [extracellular region] cleaves PSEN1 [extracellular region] (PMID 21195117)
- PSEN1 [extracellular region] -> NOTCH1 [extracellular region] (KEGG Pathway hsa04330)
- PSEN1 [extracellular region] -> APP [extracellular region] (WikiPathways WP5120)
- PSEN1 [extracellular region] is linked to NGF [extracellular region] (PMID 19012753, 30108454, 11158238)
- NOTCH1 [extracellular region] -> HEY1 [extracellular region] (KEGG Pathway hsa04330)
- NOTCH1 [extracellular region] -> HES1 [extracellular region] (KEGG Pathway hsa04330)
- NOTCH1 [extracellular region] -> PLXND1 [extracellular region] (Reactome R-HSA-9021450)
- HES1 [extracellular region] -> STAT3 [extracellular region] (PMID 34925319, 35640677)
- HES1 [extracellular region] -| NEUROG3 [extracellular region] (KEGG Pathway hsa04950)
- STAT3 [extracellular region] is linked to MYC (PMID 35645616, 35583004)
- STAT3 [extracellular region] is linked to IL17A (PMID 31421834, 35576719)
- STAT3 [extracellular region] -> SOX2 [extracellular region] (KEGG Pathway bta04550)
- STAT3 [extracellular region] is linked to NGF [extracellular region]
- NGF [extracellular region] -> NGFR [extracellular region] (KEGG Pathway hsa04020)
- NGFR [extracellular region] binds RTN4 [extracellular region] (PMID 28110636, 30201307)
- NGFR [extracellular region] -| APP [extracellular region] (PMID 26991827, 33258176)
- RTN4 [extracellular region] -> RTN4R [extracellular region] (PMID 34221810)
- APP [extracellular region] is linked to DAB1 [extracellular region] (PMID 19853035, 28298885)
- APP [extracellular region] -> MAPT [extracellular region] (WikiPathways WP5120)
- DAB1 [extracellular region] -| MAP1B [extracellular region]
- DAB1 [extracellular region] binds VLDLR [extracellular region] (Reactome R-HSA-8866376)
- DAB1 [extracellular region] binds RELN [extracellular region] (Reactome R-HSA-8866376)
- RELN [extracellular region] binds PAFAH1B1 [extracellular region] (PMID 28265585, 9291945)
- RELN [extracellular region] binds VLDLR [extracellular region] (Reactome R-HSA-8866376)
- RELN [extracellular region] modifies LRP8 [extracellular region] (PMID 23209795, 23758727)
- PAFAH1B1 [extracellular region] -> DAB1 [extracellular region] (PMID 28265585, 17330141)
- PAFAH1B1 [extracellular region] -> NDEL1 [extracellular region] (PMID 11163259)
- LRP8 [extracellular region] is linked to VLDLR [extracellular region] (PMID 34665432, 34929721)
- PLXND1 [extracellular region] binds SEMA4A [extracellular region] (Reactome R-HSA-416690)
- CDK5R1 [extracellular region] -> CDK5 [extracellular region] (PMID 10604467)
- CDK5R1 [extracellular region] -> MAPT [extracellular region] (WikiPathways WP5124)
- CDK5 [extracellular region] -> NDEL1 [extracellular region] (PMID 12796778, 22114287, 30651536)
- CDK5 [extracellular region] -> MAPT [extracellular region] (WikiPathways WP2059)
- DLL1 [extracellular region] -> NOTCH1 [extracellular region] (KEGG Pathway mmu04330)
- GSK3B [extracellular region] -> CDK5 [extracellular region] (PMID 35358667)
- GSK3B [extracellular region] -| PSEN1 [extracellular region] (PMID 32668971, 35745273)
- GSK3B [extracellular region] -| MAPT [extracellular region] (WikiPathways WP2038)
- ID1 [extracellular region] -| TCF4 [extracellular region] (PMID 9242638)
- ID1 [extracellular region] -| TCF3 [extracellular region] (PMID 9242638)
- GHRL -> STAT3 [extracellular region] (PMID 32528831, 31421834)
- SOX2 is linked to ASCL1 (PMID 33011856, 33433737, 33023162)
- SOX2 is linked to NEUROD1 (PMID 35505776, 35537586, 35728670)
- ASCL1 is linked to TCF4 [extracellular region] (PMID 17878293)
- ASCL1 binds TCF3 [extracellular region]
- ID2 [extracellular region] -| TCF4 [extracellular region] (PMID 9242638)
- ID2 [extracellular region] -| TCF3 [extracellular region] (PMID 9242638)
- RET [extracellular region] -> STAT3 [extracellular region] (PMID 25047660, 34207842)
- NUMBL [extracellular region] -| NOTCH1 [extracellular region] (KEGG Pathway map04330)
- NUMBL [extracellular region] is linked to NUMB [extracellular region] (PMID 34124033, 31129078, 35104799)
- NUMB [extracellular region] -| NOTCH1 [extracellular region] (KEGG Pathway hsa04330)
- NEURL1 [extracellular region] -| JAG1 [extracellular region]
- NEURL1 [extracellular region] -| NOTCH1 [extracellular region]
- JAG1 [extracellular region] -| NOTCH1 [extracellular region] (KEGG Pathway hsa04330)
- MEF2C [extracellular region] is linked to MECP2 [extracellular region] (PMID 35408913)
- MECP2 [extracellular region] -| BDNF [extracellular region] (PMID 14593183)
- BDNF [extracellular region] -> NGFR [extracellular region] (KEGG Pathway mmu04010)
- BDNF [extracellular region] -> NTRK1 [extracellular region] (KEGG Pathway mmu04010)
- BDNF [extracellular region] -> NTRK2 [extracellular region] (KEGG Pathway mmu04010)
- NTRK1 [extracellular region] -> STAT3 [extracellular region] (PMID 34066153, 31838083)
- NTRK1 [extracellular region] is linked to NGFR [extracellular region] (PMID 34948057)
- NTRK1 [extracellular region] -> NGF [extracellular region] (PMID 35264466, 35346305)
- NTRK1 [extracellular region] is linked to NTRK2 [extracellular region] (PMID 35328221, 35366592)
- MARK2 [extracellular region] -| MAPT [extracellular region] (WikiPathways wp2038)
- MARK2 [extracellular region] -| MAP2 [extracellular region] (PMID 18045904)
- DISC1 [extracellular region] -> NDEL1 [extracellular region] (PMID 17202468, 29103808)
- FAIM [extracellular region] binds NGF [extracellular region] (PMID 15520226, 33425889)
- CXCL12 [extracellular region] -> STAT3 [extracellular region] (PMID 34580847, 35462338, 35264069)

Also drawn, without a connecting line: NTRK3 [extracellular region]; PAX6; MRE11; NUMB; KDM1A [extracellular region]; RET [extracellular region]; APP [extracellular region]; AGRN [extracellular region]

Genes and proteins (55): HES1, APP, NEURL1, AGRN, NOTCH1, ERBB4, SOX2, MECP2, MAP1B, KDM1A, NEUROD1, BDNF, RET, PAX6, MRE11, GHRL, ID1, ID2, TCF3, TCF4, NEUROG3, MEF2C, NTRK3, NTRK1, NTRK2, FAIM, NGF, PLXND1, CXCL12, NGFR, PSEN1, DAB1, DISC1, MAP2, LRP8, RELN, VLDLR, NDEL1, NUMB, MARK2, MAPT, PAFAH1B1, RTN4, RTN4R, STAT3, JAG1, DLL1, HEY1, GSK3B, CDK5R1, CDK5, NRG1, ASCL1, MYC, IL17A

Diagram labels: Supporting cells; Negative regulation of neurogenesis; Horizontal basal cells; Both positive and negative regulation in neurogenesis; ORN mature; Globose basal cells; Positive regulation of neurogenesis; Legend; Stimulation; Inhibition; Coexistence relation; Binding
References:
- Al-Harbi NO et al. (2022) Lck signaling inhibition causes improvement in clinical features of psoriatic inflammation through reduction in inflammatory cytokines in CD4+ T cells in imiquimod mouse model. Cell Immunol. PMID 35576719
- Li H et al. (2022) Colony‑stimulating factor CSF2 mediates the phenotypic plasticity of small‑cell lung cancer by regulating the p‑STAT3/MYC pathway. Oncol Rep. PMID 35583004
- Gavín R et al. (2010) Involvement of Dab1 in APP processing and beta-amyloid deposition in sporadic Creutzfeldt-Jakob patients. Neurobiol Dis. PMID 19853035
- Coccia E et al. (2020) FAIMIs Regulated by MiR-206, MiR-1-3p and MiR-133b. Front Cell Dev Biol. PMID 33425889
- Chai X et al. (2016) How does Reelin signaling regulate the neuronal cytoskeleton during migration? Neurogenesis (Austin). PMID 28265585
- Fritzsch B (2021) An Integrated Perspective of Evolution and Development: From Genes to Function to Ear, Lateral Line and Electroreception. Diversity (Basel). PMID 35505776
- Mukherjee S et al. (2016) REST regulation of gene networks in adult neural stem cells. Nat Commun. PMID 27819263
- He R et al. (2021) Knockdown of Lingo-1 by short hairpin RNA promotes cognitive function recovery in a status convulsion model. 3 Biotech. PMID 34221810
- Wang B et al. (2022) Numb and Numblike regulate sarcomere assembly and maintenance. J Clin Invest. PMID 35104799
- Tanaka T et al. (2022) Dendritic distribution of CDK5 mRNA and p35 mRNA, and a glutamate-responsive increase of CDK5/p25 complex contribute to tau hyperphosphorylation. Biochim Biophys Acta Gen Subj. PMID 35358667
- Hellwig S et al. (2012) Reelin together with ApoER2 regulates interneuron migration in the olfactory bulb. PLoS One. PMID 23209795
- Pohlkamp T et al. (2017) Functional Roles of the Interaction of APP and Lipoprotein Receptors. Front Mol Neurosci. PMID 28298885
- Zhang G et al. (2007) The Pafah1b complex interacts with the reelin receptor VLDLR. PLoS One. PMID 17330141
- Robledinos-Antón N et al. (2020) TAZ Represses the Neuronal Commitment of Neural Stem Cells. Cells. PMID 33023162
- Xabier de Martin 1,Reza Sodaei 1 andGabriel Santpere (2021) settings Open AccessReview Mechanisms of Binding Specificity among bHLH Transcription Factors .
- Engert J et al. (2021) Evaluation of the Neurogenic Potential in the Rat Inferior Colliculus from Early Postnatal Days Until Adulthood. Mol Neurobiol. PMID 33011856
- Ianni A et al. (2021) Depletion ofNumbandNumblikein Murine Lung Epithelial Cells Ameliorates Bleomycin-Induced Lung Fibrosis by Inhibiting the β-Catenin Signaling Pathway. Front Cell Dev Biol. PMID 34124033
- Hoeing K et al. (2011) Presenilin-1 processing of ErbB4 in fetal type II cells is necessary for control of fetal lung maturation. Biochim Biophys Acta. PMID 21195117
- Wang N et al. (2019) Numb deficiency causes impaired trafficking of mGlu5 in neurons and autistic-like behaviors. Neurosci Lett. PMID 31129078
- Chen WG et al. (2003) Derepression of BDNF transcription involves calcium-dependent phosphorylation of MeCP2. Science. PMID 14593183
- Regua AT et al. (2021) TrkA Interacts with and Phosphorylates STAT3 to Enhance Gene Transcription and Promote Breast Cancer Stem Cells in Triple-Negative and HER2-Enriched Breast Cancers. Cancers (Basel). PMID 34066153
- Lombe CP et al. (2022) Bioinformatics Prediction and Analysis of MicroRNAs and Their Targets as Biomarkers for Prostate Cancer: A Preliminary Study. Mol Biotechnol. PMID 34665432
- Liqing Wang 1, Chao Yu 2, Xiaobo Sun 3, Sun-On Chan (2018) Dynamic expression of p75 NTR and Lingo-1 during development of mouse retinofugal pathway Neurosci Lett. PMID 30201307
- Li Z et al. (2018) Integrative computational evaluation of genetic markers for Alzheimer's disease. Saudi J Biol Sci. PMID 30108454
- Kelkawi AHA et al. (2022) Differentiation of PC12 cell line into neuron by Valproic acid encapsulated in the stabilized core-shell liposome-chitosan Nano carriers. Int J Biol Macromol. PMID 35537586
- Gao C et al. (2017) Roles of p75NTR in Maintaining Brain Hemostasis and the Implications for p75NTR-targeted Therapies. Curr Alzheimer Res. PMID 28110636
- Heldsinger A et al. (2014) Ghrelin induces leptin resistance by activation of suppressor of cytokine signaling 3 expression in male rats: implications in satiety regulation. Endocrinology. PMID 25060362
- Marc P. Forrest,Adrian J. Waite,Enca Martin-Rendon,Derek J. Blake (2013) Knockdown of Human TCF4 Affects Multiple Signaling Pathways Involved in Cell Survival, Epithelial to Mesenchymal Transition and Neuronal Differentiation PEER-REVIEWED.
- Sasaki S et al. (2000) A LIS1/NUDEL/cytoplasmic dynein heavy chain complex in the developing and adult nervous system. Neuron. PMID 11163259
- Zhihua Gao, Roseline Godbout (2012) Reelin-Disabled-1 signaling in neuronal migration: splicing takes the stage .
- Lin C et al. (2020) Nerve growth factor (NGF)-TrkA axis in head and neck squamous cell carcinomatriggers EMT and confers resistance to the EGFR inhibitor erlotinib. Cancer Lett. PMID 31838083
- Ho HY et al. (2020) Tricetin Suppresses Migration and Presenilin-1 Expression of Nasopharyngeal Carcinoma through Akt/GSK-3β Pathway. Am J Chin Med. PMID 32668971
- Taya S et al. (2007) DISC1 regulates the transport of the NUDEL/LIS1/14-3-3epsilon complex through kinesin-1. J Neurosci. PMID 17202468
- Toyo-oka K et al. (2003) 14-3-3epsilon is important for neuronal migration by binding to NUDEL: a molecular explanation for Miller-Dieker syndrome. Nat Genet. PMID 12796778
- Santos D et al. (2022) Microplastics- and copper-induced changes in neurogenesis and DNA methyltransferases in the early life stages of zebrafish. Chem Biol Interact. PMID 35728670
- Liang ZT et al. (2019) Ghrelin up-regulates cartilage-specific genes via the ERK/STAT3 pathway in chondrocytes of patients with adolescent idiopathic scoliosis. Biochem Biophys Res Commun. PMID 31421834
- Terabayashi T et al. (2007) Polarity-regulating kinase partitioning-defective 1/microtubule affinity-regulating kinase 2 negatively regulates development of dendrites on hippocampal neurons. J Neurosci. PMID 18045904
- Saliba J et al. (2022) Standardized evidence-based approach for assessment of oncogenic and clinical significance of NTRK fusions. Cancer Genet. PMID 35366592
- Loers G et al. (2022) The Cell Adhesion Molecule L1 Interacts with Methyl CpG Binding Protein 2 via Its Intracellular Domain. Int J Mol Sci. PMID 35408913
- Liu J et al. (2018) Ghrelin prevents articular cartilage matrix destruction in human chondrocytes. Biomed Pharmacother. PMID 29291551
- Zhang H et al. (2020) Interleukin-27 decreases ghrelin production through signal transducer and activator of transcription 3-mechanistic target of rapamycin signaling. Acta Pharm Sin B. PMID 32528831
- Barabás K et al. (2021) Live-Cell Imaging of Single Neurotrophin Receptor Molecules on Human Neurons in Alzheimer's Disease. Int J Mol Sci. PMID 34948057
- Kawaguchi D et al. (2013) Dll1 maintains quiescence of adult neural stem cells and segregates asymmetrically during mitosis. Nat Commun. PMID 23695674
- Flora A et al. (2007) The E-protein Tcf4 interacts with Math1 to regulate differentiation of a specific subset of neuronal progenitors. Proc Natl Acad Sci U S A. PMID 17878293
- Meng-xi Xiu, Yuan-meng Liu, Bo-hai Kuang (2020) The oncogenic role of Jagged1/Notch signaling in cancer Elsevier.
- Su J et al. (2013) Contributions of VLDLR and LRP8 in the establishment of retinogeniculate projections. Neural Dev. PMID 23758727
- Guo J et al. (2022) C-X-C motif chemokine ligand 12 (CXCL12)/C-X-C motif chemokine receptor 7(CXCR7) regulates epithelial-mesenchymal transition process and promotes the metastasis of esophageal cancer by activating signal transducer and activator of transcription 3 (STAT3) pathway. Bioengineered. PMID 35264069
- Zhang Q et al. (2022) Induction of Transcriptional Inhibitor Hairy and Enhancer of Split Homolog-1 and the Related Repression of Tumor-Suppressor Thioredoxin-Interacting Protein Are Important Components of Cell-Transformation Program Imposed by Oncogenic Kinase Nucleophosmin-Anaplastic Lymphoma Kinase. Am J Pathol. PMID 35640677
- Yue CH et al. (2021) RET Regulates Human Medullary Thyroid CancerCell Proliferation through CDK5 and STAT3 Activation. Biomolecules. PMID 34207842
- López-López S et al. (2021) NOTCH4 Exhibits Anti-Inflammatory Activity in Activated Macrophages by Interfering With Interferon-γ and TLR4 Signaling. Front Immunol. PMID 34925319
- Clark GD et al. (1997) Predominant localization of the LIS family of gene products to Cajal-Retzius cells and ventricular neuroepithelium in the developing human cortex. J Neuropathol Exp Neurol. PMID 9291945
- Chapman DE et al. (2019) Regulation of in vivo dynein force production by CDK5 and 14-3-3ε and KIAA0528. Nat Commun. PMID 30651536
- Alunni A et al. (2013) Notch3 signaling gates cell cycle entry and limits neural stem cell amplification in the adult pallium. Development. PMID 23863484
- Jie Yang, John R Horton, Jia Li, Yun Huang, Xing Zhang, Robert M Blumenthal, Xiaodong Cheng (2019) Structural basis for preferential binding of human TCF4 to DNA containing 5-carboxylcytosine .
- Powell JC et al. (2009) Association between Presenilin-1 and TRAF6 modulates regulated intramembrane proteolysis of the p75NTR neurotrophin receptor. J Neurochem. PMID 19012753
- Abdelhamid M et al. (2022) ProbioticBifidobacterium breveMCC1274 Mitigates Alzheimer's Disease-Related Pathologies in Wild-Type Mice. Nutrients. PMID 35745273
- Zheng M et al. (2022) CXCL12 inhibits hair growth through CXCR4. Biomed Pharmacother. PMID 35462338
- Ye F et al. (2017) DISC1 Regulates Neurogenesis via Modulating Kinetochore Attachment of Ndel1/Nde1 during Mitosis. Neuron. PMID 29103808
- Pandey JP et al. (2011) A Cdk5-dependent switch regulates Lis1/Ndel1/dynein-driven organelle transport in adult axons. J Neurosci. PMID 22114287
- Ohtsuka T et al. (2001) Roles of the basic helix-loop-helix genes Hes1 and Hes5 in expansion of neural stem cells of the developing brain. J Biol Chem. PMID 11399758
- Patrick GN et al. (1999) Conversion of p35 to p25 deregulates Cdk5 activity and promotes neurodegeneration. Nature. PMID 10604467
- Counts SE et al. (2001) The regulation of presenilin-1 by nerve growth factor. J Neurochem. PMID 11158238
- Lee HJ et al. (2022) Characterization of KRC-108 as a TrkA Kinase Inhibitor with Anti-Tumor Effects. Biomol Ther (Seoul). PMID 35264466
- Xiong W et al. (2021) SDF-1/CXCR4 axis promotes osteogenic differentiation of BMSCs through the JAK2/STAT3 pathway. Folia Histochem Cytobiol. PMID 34580847
- Yi C et al. (2021) Inactive variants of death receptor p75NTRreduce Alzheimer's neuropathology by interfering with APP internalization. EMBO J. PMID 33258176
- Trouvilliez S et al. (2022) Direct interaction of TrkA/CD44v3 is essential for NGF-promoted aggressiveness of breast cancer cells. J Exp Clin Cancer Res. PMID 35346305
- Koopman B et al. (2022) Detection ofNTRKFusions and TRK Expression and Performance of pan-TRK Immunohistochemistry in Routine Diagnostics: Results from a Nationwide Community-Based Cohort. Diagnostics (Basel). PMID 35328221
- Simone Mesman, Reinier Bakker, Marten P. Smidt (2020) Tcf4 is required for correct brain development during embryogenesis Elsevier.
- Qian Y et al. (2014) KIF5B-RET fusion kinase promotes cell growth by multilevel activation of STAT3 in lung cancer. Mol Cancer. PMID 25047660
- Sheng X et al. (2022) The Bioinformatical Identification of Potential Biomarkers in Heart Failure Diagnosis and Treatment. Genet Res (Camb). PMID 35645616
- Langlands K et al. (1997) Differential interactions of Id proteins with basic-helix-loop-helix transcription factors. J Biol Chem. PMID 9242638
- Sole C et al. (2004) The death receptor antagonist FAIM promotes neurite outgrowth by a mechanism that depends on ERK and NF-kapp B signaling. J Cell Biol. PMID 15520226
- Yamada Y et al. (2021) Clinical and Biological Features of Neuroendocrine Prostate Cancer. Curr Oncol Rep. PMID 33433737
- Paul J Hanson,Veena Lin,Bruce M McManus (2019) Differential Expression of NRG1-ERBB4-PSEN1-NUP98 (NEPN) Signaling Axis as Potential Blood-Based Biomarkers for Viral Myocarditis Pathology.
- Wang QH et al. (2016) Intramuscular delivery of p75NTR ectodomain by an AAV vector attenuates cognitive deficits and Alzheimer's disease-like pathologies in APP/PS1 transgenic mice. J Neurochem. PMID 26991827
- Clark LE et al. (2022) VLDLR and ApoER2 are receptors for multiple alphaviruses. Nature. PMID 34929721